Organism: Mucilaginibacter gossypiicola. Proteins placed by automatic annotation (unreviewed entries).

Sub-pathway: isopentenyl diphosphate from 1-deoxy-D-xylulose 5-phosphate
Step 1 of 6: 1-deoxy-D-xylulose-5-phosphate reductoisomerase (EC 1.1.1.267). Genes: dxr (SAMN05192574_101475, A0A1H8AE22)
  2-C-methyl-D-erythritol 4-phosphate + NADP(+) = 1-deoxy-D-xylulose 5-phosphate + NADPH + H(+) [RHEA:13717]
Step 2 of 6: 2-C-methyl-D-erythritol 4-phosphate cytidylyltransferase (EC 2.7.7.60). Genes: ispD (SAMN05192574_104310, A0A1H8JSQ7)
  2-C-methyl-D-erythritol 4-phosphate + CTP + H(+) = 4-CDP-2-C-methyl-D-erythritol + diphosphate [RHEA:13429]
Step 3 of 6: 4-(cytidine 5'-diphospho)-2-C-methyl-D-erythritol kinase (EC 2.7.1.148). Genes: ispE (SAMN05192574_103366, A0A1H8H3X9)
  4-CDP-2-C-methyl-D-erythritol + ATP = 4-CDP-2-C-methyl-D-erythritol 2-phosphate + ADP + H(+) [RHEA:18437]
Step 4 of 6: 2-C-methyl-D-erythritol 2,4-cyclodiphosphate synthase (EC 4.6.1.12). Genes: ispF (SAMN05192574_11010, A0A1H8R7Y0)
  4-CDP-2-C-methyl-D-erythritol 2-phosphate = 2-C-methyl-D-erythritol 2,4-cyclic diphosphate + CMP [RHEA:23864]
Step 5 of 6: (E)-4-hydroxy-3-methylbut-2-enyl-diphosphate synthase (flavodoxin) (EC 1.17.7.3); (E)-4-hydroxy-3-methylbut-2-enyl-diphosphate synthase (ferredoxin) (EC 1.17.7.1). Genes: ispG (SAMN05192574_10682, A0A1H8MU99)
  (2E)-4-hydroxy-3-methylbut-2-enyl diphosphate + oxidized [flavodoxin] + H2O + 2 H(+) = 2-C-methyl-D-erythritol 2,4-cyclic diphosphate + reduced [flavodoxin] [RHEA:43604]
  (2E)-4-hydroxy-3-methylbut-2-enyl diphosphate + 2 oxidized [2Fe-2S]-[ferredoxin] + H2O = 2-C-methyl-D-erythritol 2,4-cyclic diphosphate + 2 reduced [2Fe-2S]-[ferredoxin] + H(+) [RHEA:26119]

Pathway: isopentenyl diphosphate biosynthesis via DXP pathway (isoprenoid biosynthesis) in Mucilaginibacter gossypiicola.
